One subsystem of KBase model GCF_000993805.1, a genome-scale metabolic model of Infirmifilum uzonense: 3 reactions and 1 gene.
The model file names no subsystems; reactions are grouped by the subsystem or pathway that their identifiers have in BiGG, VMH, KEGG or MetaCyc, so a group may be only a fragment of its pathway.

- H2O + H+ + 2-Phenylacetamide <-> NH3 + PACT in the cytosol. 2-phenylacetamide amidohydrolase (EC 3.5.1.4), encoded by MA03_RS03455. KEGG R02540.
- NADH + Acetate + 2 H+ + 4-Hydroxybenzoate -> 2 H2O + NAD + 4-Coumarate in the cytosol. rxn00970, no gene assigned. KEGG R01308.
- L-Glutamate + Phenylpyruvate -> 2-Oxoglutarate + L-Phenylalanine in the cytosol. L-Phenylalanine:2-oxoglutarate aminotransferase (EC 2.6.1.1, 2.6.1.5, 2.6.1.57), no gene assigned. KEGG R00694.

Subsystem: Phenylalanine metabolism